Organism: Desulfosarcina ovata subsp. ovata. Proteins placed by automatic annotation (unreviewed entries).

Member: thymidylate synthase (EC 2.1.1.45). Genes: thyA (DSCOOX_11400, A0A5K8A745)
  dUMP + (6R)-5,10-methylene-5,6,7,8-tetrahydrofolate = 7,8-dihydrofolate + dTMP [RHEA:12104]

Pathway: dTTP biosynthesis (pyrimidine metabolism) in Desulfosarcina ovata subsp. ovata.
